23S rRNA modification in Alysiella filiformis DSM 16848

Genome GCF_020162295.1 (Betaproteobacteria); 8 of 12 orthologous groups present.

- RlmE, 23S rRNA U2552 (ribose-2'-O)-methylase RlmE/FtsJ (COG0293; EC 2.1.1.166): JF568_RS02015 (WP_097113539.1, 206 aa)
  uridine(2552) in 23S rRNA + S-adenosyl-L-methionine = 2'-O-methyluridine(2552) in 23S rRNA + S-adenosyl-L-homocysteine + H(+)
- RlmH, 23S rRNA pseudoU1915 N3-methylase RlmH (COG1576; EC 2.1.1.177): JF568_RS07950 (WP_097113689.1, 156 aa)
  pseudouridine(1915) in 23S rRNA + S-adenosyl-L-methionine = N(3)-methylpseudouridine(1915) in 23S rRNA + S-adenosyl-L-homocysteine + H(+)
- RlmJ, 23S rRNA A2030 N6-methylase RlmJ (COG2961; EC 2.1.1.266): JF568_RS10310 (WP_097113388.1, 282 aa)
  adenosine(2030) in 23S rRNA + S-adenosyl-L-methionine = N(6)-methyladenosine(2030) in 23S rRNA + S-adenosyl-L-homocysteine + H(+)
- RlmK, 23S rRNA G2069 N7-methylase RlmK or C1962 C5-methylase RlmI (COG1092; EC 2.1.1.264): JF568_RS04315 (WP_097113933.1, 322 aa)
  guanosine(2069) in 23S rRNA + S-adenosyl-L-methionine = N(2)-methylguanosine(2069) in 23S rRNA + S-adenosyl-L-homocysteine + H(+)
- RlmL, 23S rRNA G2445 N2-methylase RlmL (COG0116; EC 2.1.1.173): JF568_RS01810 (WP_097114816.1, 385 aa)
  guanosine(2445) in 23S rRNA + S-adenosyl-L-methionine = N(2)-methylguanosine(2445) in 23S rRNA + S-adenosyl-L-homocysteine + H(+)
- RlmN, 23S rRNA A2503 and tRNA A37 adenine C2-methylase RlmN (COG0820; EC 2.1.1.192): JF568_RS11495 (WP_097113221.1, 364 aa)
  (1) adenosine(2503) in 23S rRNA + 2 reduced [2Fe-2S]-[ferredoxin] + 2 S-adenosyl-L-methionine = 2-methyladenosine(2503) in 23S rRNA + 5'-deoxyadenosine + L-methionine + 2 oxidized [2Fe-2S]-[ferredoxin] + S-adenosyl-L-homocysteine. (2) adenosine(37) in tRNA + 2 reduced [2Fe-2S]-[ferredoxin] + 2 S-adenosyl-L-methionine = 2-methyladenosine(37) in tRNA + 5'-deoxyadenosine + L-methionine + 2 oxidized [2Fe-2S]-[ferredoxin] + S-adenosyl-L-homocysteine
- RlhA, 23S rRNA C2501 and tRNA U34 5'-hydroxylation protein RlhA/YrrN/YrrO (COG0826): JF568_RS08695 (WP_034294300.1, 452 aa)
- RluA, 23S rRNA- or tRNA-specific pseudouridine synthase RluA (COG0564; EC 5.4.99.28;EC 5.4.99.29): JF568_RS00790 (WP_097114758.1, 306 aa), JF568_RS03350 (WP_097114152.1, 325 aa), JF568_RS05260 (WP_097115026.1, 242 aa), JF568_RS11100 (WP_097114568.1, 372 aa)
  uridine(32) in tRNA = pseudouridine(32) in tRNA; uridine(746) in 23S rRNA = pseudouridine(746) in 23S rRNA
Not found in this genome: RlmF (COG3129), RlmM (COG2933), MrnC (COG1939), YhaM (COG3481)
